Target: Sdf2l1
Organism: Mus musculus (translated from human by orthology)
Identifier: Q9ESP1
Protein name: Stromal cell-derived factor 2-like protein 1

Regulation collected from pathway and interaction resources:
Myc (Myc proto-oncogene protein) activates Sdf2l1 [SPIKE; PMID 17093053]